Glycine biosynthesis in Aeromicrobium choanae

Class: Amino-acid biosynthesis. Proteins placed by automatic annotation (unreviewed entries).

Sub-pathway: glycine from L-serine
Step 1 of 1: glycine hydroxymethyltransferase (EC 2.1.2.1). Genes: glyA (SAMN06295964_1520, A0A1T4YYT4)
  (6R)-5,10-methylene-5,6,7,8-tetrahydrofolate + glycine + H2O = (6S)-5,6,7,8-tetrahydrofolate + L-serine [RHEA:15481]
